Aminoacyl-tRNA biosynthesis - Saccharomyces eubayanus
KEGG pathway seub00970
Organism: Saccharomyces eubayanus (Eukaryotes > Fungi > Ascomycetes > Saccharomycetes)
Projected from a reference pathway through KEGG orthologs, so not all of it need apply to this organism.
Class: Genetic Information Processing > Translation

[Reactions]
* L-Tyrosine => L-Tyrosyl-tRNA(Tyr). ATP + L-Tyrosine + tRNA(Tyr) <=> AMP + Diphosphate + L-Tyrosyl-tRNA(Tyr) (R02918, EC 6.1.1.1). Catalysed by tyrosyl-tRNA synthetase: DI49_2151, DI49_5364.
* L-Arginine => L-Arginyl-tRNA(Arg). ATP + L-Arginine + tRNA(Arg) <=> AMP + Diphosphate + L-Arginyl-tRNA(Arg) (R03646, EC 6.1.1.19). Catalysed by arginyl-tRNA synthetase: DI49_2498, DI49_0521.
* L-Asparagine => L-Asparaginyl-tRNA(Asn). ATP + L-Asparagine + tRNA(Asn) <=> AMP + Diphosphate + L-Asparaginyl-tRNA(Asn) (R03648, EC 6.1.1.22). Catalysed by asparaginyl-tRNA synthetase: DI49_2426, DI49_0776.
* L-Asparaginyl-tRNA(Asn) => L-Aspartyl-tRNA(Asn). L-Asparaginyl-tRNA(Asn) + L-Glutamate + Orthophosphate + ADP <=> L-Aspartyl-tRNA(Asn) + L-Glutamine + ATP + H2O (R04212, EC 6.3.5.6). Catalysed by aspartyl-tRNA(Asn)/glutamyl-tRNA(Gln) amidotransferase subunit A: DI49_4380; aspartyl-tRNA(Asn)/glutamyl-tRNA(Gln) amidotransferase subunit B: DI49_0107.
* L-Cysteine => L-Cysteinyl-tRNA(Cys). ATP + L-Cysteine + tRNA(Cys) <=> AMP + Diphosphate + L-Cysteinyl-tRNA(Cys) (R03650, EC 6.1.1.16). Catalysed by cysteinyl-tRNA synthetase: DI49_4500.
* L-Glutamine => Glutaminyl-tRNA. ATP + L-Glutamine + tRNA(Gln) <=> AMP + Diphosphate + Glutaminyl-tRNA (R03652, EC 6.1.1.18). Catalysed by glutaminyl-tRNA synthetase: DI49_5003.
* Glutaminyl-tRNA => L-Glutamyl-tRNA(Gln). Glutaminyl-tRNA + L-Glutamate + Orthophosphate + ADP <=> L-Glutamyl-tRNA(Gln) + L-Glutamine + ATP + H2O (R03905, EC 6.3.5.7). Catalysed by aspartyl-tRNA(Asn)/glutamyl-tRNA(Gln) amidotransferase subunit A: DI49_4380; aspartyl-tRNA(Asn)/glutamyl-tRNA(Gln) amidotransferase subunit B: DI49_0107; glutamyl-tRNA(Gln) amidotransferase subunit F: DI49_2061.
* Glycine => Glycyl-tRNA(Gly). ATP + Glycine + tRNA(Gly) <=> AMP + Diphosphate + Glycyl-tRNA(Gly) (R03654, EC 6.1.1.14). Catalysed by glycyl-tRNA synthetase: DI49_5531, DI49_1152.
* L-Histidine => L-Histidyl-tRNA(His). ATP + L-Histidine + tRNA(His) <=> AMP + Diphosphate + L-Histidyl-tRNA(His) (R03655, EC 6.1.1.21). Catalysed by histidyl-tRNA synthetase: DI49_5491.
* L-Isoleucine => L-Isoleucyl-tRNA(Ile). ATP + L-Isoleucine + tRNA(Ile) <=> AMP + Diphosphate + L-Isoleucyl-tRNA(Ile) (R03656, EC 6.1.1.5). Catalysed by isoleucyl-tRNA synthetase: DI49_5418, DI49_0110.
* L-Leucine => L-Leucyl-tRNA. ATP + L-Leucine + tRNA(Leu) <=> AMP + Diphosphate + L-Leucyl-tRNA (R03657, EC 6.1.1.4). Catalysed by leucyl-tRNA synthetase: DI49_3882, DI49_5305.
* L-Lysine => L-Lysyl-tRNA. ATP + L-Lysine + tRNA(Lys) <=> AMP + Diphosphate + L-Lysyl-tRNA (R03658, EC 6.1.1.6). Catalysed by lysyl-tRNA synthetase, class II: DI49_4658, DI49_0235, DI49_1093.
* L-Methionine => L-Methionyl-tRNA. ATP + L-Methionine + tRNA(Met) <=> AMP + Diphosphate + L-Methionyl-tRNA (R03659, EC 6.1.1.10). Catalysed by methionyl-tRNA synthetase: DI49_2136, DI49_2228.
* L-Phenylalanine => L-Phenylalanyl-tRNA(Phe). ATP + L-Phenylalanine + tRNA(Phe) <=> AMP + Diphosphate + L-Phenylalanyl-tRNA(Phe) (R03660, EC 6.1.1.20). Catalysed by phenylalanyl-tRNA synthetase alpha chain: DI49_1632, DI49_5503; phenylalanyl-tRNA synthetase beta chain: DI49_3588.
* L-Proline => L-Prolyl-tRNA(Pro). ATP + L-Proline + tRNA(Pro) <=> AMP + Diphosphate + L-Prolyl-tRNA(Pro) (R03661, EC 6.1.1.15). Catalysed by prolyl-tRNA synthetase: DI49_2427, DI49_1491.
* L-Serine => L-Seryl-tRNA(Ser). ATP + L-Serine + tRNA(Ser) <=> AMP + Diphosphate + L-Seryl-tRNA(Ser) (R03662, EC 6.1.1.11). Catalysed by seryl-tRNA synthetase: DI49_4860, DI49_0222.
* L-Threonine => L-Threonyl-tRNA(Thr). ATP + L-Threonine + tRNA(Thr) <=> AMP + Diphosphate + L-Threonyl-tRNA(Thr) (R03663, EC 6.1.1.3). Catalysed by threonyl-tRNA synthetase: DI49_2705, DI49_3187.
* L-Tryptophan => L-Tryptophanyl-tRNA(Trp). ATP + L-Tryptophan + tRNA(Trp) <=> AMP + Diphosphate + L-Tryptophanyl-tRNA(Trp) (R03664, EC 6.1.1.2). Catalysed by tryptophanyl-tRNA synthetase: DI49_2308, DI49_0449.
* L-Valine => L-Valyl-tRNA(Val). ATP + L-Valine + tRNA(Val) <=> AMP + Diphosphate + L-Valyl-tRNA(Val) (R03665, EC 6.1.1.9). Catalysed by valyl-tRNA synthetase: DI49_2053.
* L-Aspartate => L-Aspartyl-tRNA(Asp). tRNA(Asp) + L-Aspartate + ATP <=> L-Aspartyl-tRNA(Asp) + Diphosphate + AMP (R05577, EC 6.1.1.12). Catalysed by aspartyl-tRNA synthetase: DI49_5358; aspartyl-tRNA synthetase: DI49_3512.
* L-Glutamate => L-Glutamyl-tRNA(Glu). tRNA(Glu) + L-Glutamate + ATP <=> L-Glutamyl-tRNA(Glu) + Diphosphate + AMP (R05578, EC 6.1.1.17). Catalysed by glutamyl-tRNA synthetase: DI49_1737, DI49_2367.
* L-Serine => L-Seryl-tRNA(Sec). ATP + L-Serine + tRNA(Sec) <=> AMP + Diphosphate + L-Seryl-tRNA(Sec) (R08218, EC 6.1.1.11). Catalysed by seryl-tRNA synthetase: DI49_4860, DI49_0222.
